Organism: Flavobacterium cheniae. Proteins placed by automatic annotation (unreviewed entries).

Member: UDP-3-O-(3-hydroxymyristoyl)glucosamine N-acyltransferase (EC 2.3.1.191). Genes: lpxD (IP97_01157, A0A562KJD2), lpxD (IP97_00239, A0A562KSA7)
  a UDP-3-O-[(3R)-3-hydroxyacyl]-alpha-D-glucosamine + a (3R)-hydroxyacyl-[ACP] = a UDP-2-N,3-O-bis[(3R)-3-hydroxyacyl]-alpha-D-glucosamine + holo-[ACP] + H(+) [RHEA:53836]

Pathway: LPS lipid A biosynthesis (bacterial outer membrane biogenesis) in Flavobacterium cheniae.
